Gut microbiome atlas model msp_0471: Primary bile acid biosynthesis
Organism: unclassified Clostridiales 6 (metagenomic species pangenome msp_0471)
4 reactions.
The model file names no subsystems; reactions are grouped by the subsystem or pathway that their identifiers have in BiGG, VMH, KEGG or MetaCyc, so a group may be only a fragment of its pathway.

1. 3alpha,7alpha-Dihydroxy-5beta-cholestane:NAD+ oxidoreductase (rxn03292), EC 1.1.1.50, 1.1.1.53
   NADH + H+ + 7alpha-Hydroxy-5beta-cholestan-3-one -> NAD + 5beta-Cholestane-3alpha,7alpha-diol  (cytosol)

2. 3alpha,7alpha-Dihydroxy-5beta-cholestane:NADP+ oxidoreductase (rxn03293), EC 1.1.1.50, 1.1.1.53
   NADPH + H+ + 7alpha-Hydroxy-5beta-cholestan-3-one -> NADP + 5beta-Cholestane-3alpha,7alpha-diol  (cytosol)

3. 3alpha,7alpha,12alpha-Trihydroxy-5beta-cholestane:NAD+ (rxn03295), EC 1.1.1.50, 1.1.1.53
   NADH + H+ + 7alpha,12alpha-Dihydroxy-5beta-cholestan-3-one -> NAD + 3alpha,7alpha,12alpha-Trihydroxycoprostane  (cytosol)

4. 3alpha,7alpha,12alpha-Trihydroxy-5beta-cholestane:NADP+ (rxn03296), EC 1.1.1.50, 1.1.1.53
   NADPH + H+ + 7alpha,12alpha-Dihydroxy-5beta-cholestan-3-one -> NADP + 3alpha,7alpha,12alpha-Trihydroxycoprostane  (cytosol)